MapMan bin: Polyamine metabolism > putrescine biosynthesis > plastidial/nuclear pathway > arginine decarboxylase
Species: Manihot esculenta
Database: MapMan bin assignment (MapMan store resource 540)
Identifier: 8.1.1.1
Parent bin: Polyamine metabolism > putrescine biosynthesis > plastidial/nuclear pathway

Genes assigned to this bin (2):
- LOC110613776 (arginine decarboxylase)
- LOC110627135 (arginine decarboxylase)
